Organism: Deinococcus marmoris. Proteins placed by automatic annotation (unreviewed entries).

Sub-pathway: D-xylulose 5-phosphate from L-arabinose (bacterial route)
Step 1 of 3: L-arabinose isomerase (EC 5.3.1.4). Genes: araA (BOO71_0005143, A0A1U7P0K5)
  beta-L-arabinopyranose = L-ribulose [RHEA:14821]
Step 2 of 3: ribulokinase (EC 2.7.1.16). Genes: araB (BOO71_0005149, A0A1U7NWF2)
  D-ribulose + ATP = D-ribulose 5-phosphate + ADP + H(+) [RHEA:17601]
  L-ribulose + ATP = L-ribulose 5-phosphate + ADP + H(+) [RHEA:22072]

Pathway: L-arabinose degradation via L-ribulose (carbohydrate degradation) in Deinococcus marmoris.
